Valine, leucine and isoleucine degradation - 'Prunus avium' virescence phytoplasma
KEGG pathway pavv00280
Organism: 'Prunus avium' virescence phytoplasma (Prokaryotes > Bacteria > Mycoplasmatota > Phytoplasma)
Genes are placed on KEGG's reference pathway by orthology. The organism may not use every step.
Only part of this genome's gene assignments is listed here.
Class: Metabolism > Amino acid metabolism

Reactions:
* Enzyme N6-(dihydrolipoyl)lysine => Enzyme N6-(lipoyl)lysine. Enzyme N6-(dihydrolipoyl)lysine + NAD+ <=> Enzyme N6-(lipoyl)lysine + NADH + H+ (R07618, EC 1.8.1.4). Catalysed by dihydrolipoyl dehydrogenase: lpdA (JNO41_02245).
